Molybdopterin biosynthesis in Hoyosella subflava DQS3-9A1

Genome GCF_000214175.1 (Actinomycetota); 9 of 12 orthologous groups present.

- ModA, ABC-type molybdate transport system, periplasmic component (COG0725): AS9A_RS11370 (WP_158307359.1, 251 aa)
- ModB, ABC-type molybdate transport system, permease component (COG4149): AS9A_RS11375 (WP_013807155.1, 224 aa)
- MoaA, GTP 3',8-cyclase MoaA (COG2896; EC 4.1.99.22): AS9A_RS04055 (WP_083826448.1, 369 aa)
  GTP + AH2 + S-adenosyl-L-methionine = (8S)-3',8-cyclo-7,8-dihydroguanosine 5'-triphosphate + 5'-deoxyadenosine + L-methionine + A + H(+)
- MoaC, Molybdenum cofactor biosynthesis enzyme MoaC (COG0315; EC 4.6.1.17): AS9A_RS04010 (WP_013805626.1, 142 aa)
  (8S)-3',8-cyclo-7,8-dihydroguanosine 5'-triphosphate = cyclic pyranopterin phosphate + diphosphate
- MoaE, Molybdopterin synthase catalytic subunit MoaE (COG0314; EC 2.8.1.12): AS9A_RS04020 (WP_013805628.1, 158 aa)
  2 [molybdopterin-synthase sulfur-carrier protein]-C-terminal-Gly-aminoethanethioate + cyclic pyranopterin phosphate + H2O = molybdopterin + 2 [molybdopterin-synthase sulfur-carrier protein]-C-terminal Gly-Gly + 2 H(+)
- MoaD, Molybdopterin synthase sulfur carrier subunit MoaD (COG1977; EC 2.8.1.12): AS9A_RS04050 (WP_013805634.1, 82 aa)
  2 [molybdopterin-synthase sulfur-carrier protein]-C-terminal-Gly-aminoethanethioate + cyclic pyranopterin phosphate + H2O = molybdopterin + 2 [molybdopterin-synthase sulfur-carrier protein]-C-terminal Gly-Gly + 2 H(+)
- ThiF, Molybdopterin biosynthesis adenylyltransferase (COG0476; EC 2.7.7.80): AS9A_RS18035 (WP_013808550.1, 388 aa)
  [molybdopterin-synthase sulfur-carrier protein]-C-terminal Gly-Gly + ATP + H(+) = [molybdopterin-synthase sulfur-carrier protein]-C-terminal Gly-Gly-AMP + diphosphate
- MoeA, Molybdopterin Mo-transferase (COG0303; EC 2.10.1.1): AS9A_RS02755 (WP_041450811.1, 400 aa), AS9A_RS17015 (WP_013808343.1, 416 aa)
  adenylyl-molybdopterin + molybdate = Mo-molybdopterin + AMP + H(+)
- MoaB, Molybdopterin adenylyltransferase MoaB/MogA (COG0521; EC 2.7.7.75): AS9A_RS04015 (WP_083826447.1, 161 aa), AS9A_RS17055 (WP_013808352.1, 165 aa)
  molybdopterin + ATP + H(+) = adenylyl-molybdopterin + diphosphate
Not found in this genome: ModC (COG4148), MobA (COG0746), MobB (COG1763)
